O-Antigen nucleotide sugar biosynthesis - Corynebacterium bovis
KEGG pathway cbov00541
Organism: Corynebacterium bovis (Prokaryotes > Bacteria > Actinomycetota > Corynebacterium)
Projected from a reference pathway through KEGG orthologs, so not all of it need apply to this organism.
Only part of this genome's gene assignments is listed here.
Class: Metabolism > Glycan biosynthesis and metabolism

dTDP-L-Rha biosynthesis, Glc-1P => dTDP-L-Rha (module M00793, complete in this genome):
1) D-Glucose 1-phosphate => dTDP-glucose. dTTP + D-Glucose 1-phosphate <=> Diphosphate + dTDP-glucose (R02328, EC 2.7.7.24). Catalysed by glucose-1-phosphate thymidylyltransferase: rmlA (CBOVI_01630).
2) dTDP-glucose => dTDP-4-oxo-6-deoxy-D-glucose. dTDP-glucose <=> dTDP-4-oxo-6-deoxy-D-glucose + H2O (R06513, EC 4.2.1.46). Catalysed by dTDP-glucose 4,6-dehydratase: rmlB (CBOVI_01615).
3) dTDP-4-oxo-6-deoxy-D-glucose <=> dTDP-4-dehydro-beta-L-rhamnose (R06514, EC 5.1.3.13). Catalysed by dTDP-4-dehydrorhamnose 3,5-epimerase: novW (CBOVI_01625).
4) dTDP-4-dehydro-beta-L-rhamnose => dTDP-L-rhamnose. dTDP-L-rhamnose + NADP+ <=> dTDP-4-dehydro-beta-L-rhamnose + NADPH + H+ (R02777, EC 1.1.1.133). Catalysed by dTDP-4-dehydrorhamnose reductase: rmlD (CBOVI_02715).

Further reactions:
- UDP-glucose => UDP-glucuronate. UDP-glucose + H2O + 2 NAD+ <=> UDP-glucuronate + 2 NADH + 2 H+ (R00286, EC 1.1.1.22). Catalysed by UDPglucose 6-dehydrogenase: ywqF (CBOVI_09530).
- D-Mannose 1-phosphate <=> GDP-mannose. GTP + D-Mannose 1-phosphate <=> Diphosphate + GDP-mannose (R00885, EC 2.7.7.13). Catalysed by mannose-1-phosphate guanylyltransferase: hddC (CBOVI_02725).
- D-Glucose 1-phosphate <=> UDP-glucose. UTP + D-Glucose 1-phosphate <=> Diphosphate + UDP-glucose (R00289, EC 2.7.7.9). Catalysed by UTP--glucose-1-phosphate uridylyltransferase: gtaB (CBOVI_03130).
- N-Acetyl-alpha-D-glucosamine 1-phosphate => UDP-N-acetyl-alpha-D-glucosamine. UTP + N-Acetyl-alpha-D-glucosamine 1-phosphate <=> Diphosphate + UDP-N-acetyl-alpha-D-glucosamine (R00416, EC 2.7.7.23). Catalysed by bifunctional UDP-N-acetylglucosamine pyrophosphorylase / glucosamine-1-phosphate N-acetyltransferase: glmU (CBOVI_03335).

Modules complete in this genome:
- dTDP-L-Rha biosynthesis, Glc-1P => dTDP-L-Rha (M00793)
